Thiamine biosynthesis in Martelella mediterranea DSM 17316 MACL11

Genome GCF_002043005.1 (Alphaproteobacteria); 5 of 11 orthologous groups present.

- ThiC, 4-amino-2-methyl-5-hydroxymethylpyrimidine (HMP) synthase ThiC (COG0422; EC 4.1.99.17): Mame_RS00515 (WP_018063464.1, 600 aa)
  5-amino-1-(5-phospho-beta-D-ribosyl)imidazole + S-adenosyl-L-methionine = 4-amino-2-methyl-5-(phosphooxymethyl)pyrimidine + CO + 5'-deoxyadenosine + formate + L-methionine + 3 H(+)
- ThiD, Hydroxymethylpyrimidine/phosphomethylpyrimidine kinase (COG0351; EC 2.7.1.49;EC 2.7.4.7): Mame_RS11755 (WP_018063733.1, 271 aa)
  4-amino-5-hydroxymethyl-2-methylpyrimidine + ATP = 4-amino-2-methyl-5-(phosphooxymethyl)pyrimidine + ADP + H(+); 4-amino-2-methyl-5-(phosphooxymethyl)pyrimidine + ATP = 4-amino-2-methyl-5-(diphosphooxymethyl)pyrimidine + ADP
- ThiE, Thiamine monophosphate synthase (COG0352; EC 2.5.1.3): Mame_RS11760 (WP_026173284.1, 210 aa), Mame_RS17580 (WP_026173737.1, 215 aa)
  (1) 2-[(2R,5Z)-2-carboxy-4-methylthiazol-5(2H)-ylidene]ethyl phosphate + 4-amino-2-methyl-5-(diphosphooxymethyl)pyrimidine + 2 H(+) = thiamine phosphate + CO2 + diphosphate. (2) 2-(2-carboxy-4-methylthiazol-5-yl)ethyl phosphate + 4-amino-2-methyl-5-(diphosphooxymethyl)pyrimidine + 2 H(+) = thiamine phosphate + CO2 + diphosphate. (3) 4-methyl-5-(2-phosphooxyethyl)-thiazole + 4-amino-2-methyl-5-(diphosphooxymethyl)pyrimidine + H(+) = thiamine phosphate + diphosphate
- ThiM, Hydroxyethylthiazole kinase (COG2145; EC 2.7.1.50): Mame_RS11765 (WP_018063731.1, 264 aa)
  5-(2-hydroxyethyl)-4-methylthiazole + ATP = 4-methyl-5-(2-phosphooxyethyl)-thiazole + ADP + H(+)
- ThiN, Thiamine pyrophosphokinase (COG1564; EC 2.7.6.2): Mame_RS04550 (WP_018064936.1, 216 aa)
  thiamine + ATP = thiamine diphosphate + AMP + H(+)
Not found in this genome: ThiS (COG2104), ThiI (COG0301), ThiG (COG2022), ThiH (COG1060), ThiL (COG0611), ThiR (COG1992)
